A KEGG organism pathway
Organism: Peptostreptococcus equinus (Prokaryotes > Bacteria > Clostridia > Peptostreptococcus)
Genes are placed on KEGG's reference pathway by orthology. The organism may not use every step.

Genes:
* secY (O0R46_09525): preprotein translocase subunit SecY [K03076]
* secE (O0R46_09725): preprotein translocase subunit SecE [K03073]
* secG (O0R46_07410): preprotein translocase subunit SecG [K03075]
* yajC (O0R46_03365): preprotein translocase subunit YajC [K03210]
* O0R46_10060: YidC/Oxa1 family membrane protein insertase [K03217]
* secA (O0R46_08765): preprotein translocase subunit SecA [K03070; EC 7.4.2.8]
* ffh (O0R46_05895): signal recognition particle protein [K03106; EC 3.6.5.4]
* ftsY (O0R46_05905): signal recognition particle-docking protein FtsY [K03110]
* lepB (O0R46_01595): signal peptidase I [K03100; EC 3.4.21.89]
* lspA (O0R46_06430): signal peptidase II [K03101; EC 3.4.23.36]

Name of this pathway: Protein export - Peptostreptococcus equinus
KEGG pathway peb03060
Class: Genetic Information Processing > Folding, sorting and degradation
